D-tagatose 6-phosphate degradation in Kandleria vitulina DSM 20405

Class: Carbohydrate metabolism. Proteins placed by automatic annotation (unreviewed entries).

Sub-pathway: D-glyceraldehyde 3-phosphate and glycerone phosphate from D-tagatose 6-phosphate
Step 1 of 2: tagatose-6-phosphate kinase (EC 2.7.1.144). Genes: IV49_GL000807 (A0A0R2HFC1)
  D-tagatofuranose 6-phosphate + ATP = D-tagatofuranose 1,6-bisphosphate + ADP + H(+) [RHEA:12420]
